Organism: Pelusios castaneus. Proteins placed by automatic annotation (unreviewed entries).

Sub-pathway: succinyl-CoA from propanoyl-CoA
Step 1 of 3: propionyl-CoA carboxylase (EC 6.4.1.3). Genes: ENSPCEG00000018361.1 (A0A8C8STG9)
  propanoyl-CoA + hydrogencarbonate + ATP = (S)-methylmalonyl-CoA + ADP + phosphate + H(+) [RHEA:23720]
  butanoyl-CoA + hydrogencarbonate + ATP = (2S)-ethylmalonyl-CoA + ADP + phosphate + H(+) [RHEA:59520]

Pathway: propanoyl-CoA degradation (metabolic intermediate metabolism) in Pelusios castaneus.
